Acetyl-CoA biosynthesis in Calidifontibacillus erzurumensis

Class: Metabolic intermediate biosynthesis. Proteins placed by automatic annotation (unreviewed entries).

Sub-pathway: acetyl-CoA from acetate
Step 1 of 2: acetate kinase (EC 2.7.2.1). Genes: ackA (HR057_05865, A0A8J8GDT0)
  acetate + ATP = acetyl phosphate + ADP [RHEA:11352]
